A KEGG organism pathway
Organism: Ferrovibrio terrae (Prokaryotes > Bacteria > Alphaproteobacteria > Ferrovibrio)
Projected from a reference pathway through KEGG orthologs, so not all of it need apply to this organism.

[Reaction sequence 1]
Step 1: Pantothenate => D-4'-Phosphopantothenate. ATP + Pantothenate <=> ADP + D-4'-Phosphopantothenate (R03018, EC 2.7.1.33). Catalysed by type III pantothenate kinase: FNB15_17680.
Step 2: D-4'-Phosphopantothenate => (R)-4'-Phosphopantothenoyl-L-cysteine. CTP + D-4'-Phosphopantothenate + L-Cysteine <=> CMP + Diphosphate + (R)-4'-Phosphopantothenoyl-L-cysteine (R04231, EC 6.3.2.5). Catalysed by phosphopantothenoylcysteine decarboxylase / phosphopantothenate---cysteine ligase: FNB15_08630.
Step 3: (R)-4'-Phosphopantothenoyl-L-cysteine => Pantetheine 4'-phosphate. (R)-4'-Phosphopantothenoyl-L-cysteine <=> Pantetheine 4'-phosphate + CO2 (R03269, EC 4.1.1.36). Catalysed by phosphopantothenoylcysteine decarboxylase / phosphopantothenate---cysteine ligase: FNB15_08630.
Step 4: Pantetheine 4'-phosphate <=> Dephospho-CoA. ATP + Pantetheine 4'-phosphate <=> Diphosphate + Dephospho-CoA (R03035, EC 2.7.7.3). Catalysed by pantetheine-phosphate adenylyltransferase: coaD (FNB15_15050).
Step 5: Dephospho-CoA => CoA. ATP + Dephospho-CoA <=> ADP + CoA (R00130, EC 2.7.1.24). Catalysed by dephospho-CoA kinase: FNB15_06350.

[Further reactions]
2-Dehydropantoate <=> (R)-Pantoate. (R)-Pantoate + NADP+ <=> 2-Dehydropantoate + NADPH + H+ (R02472, EC 1.1.1.169). Catalysed by 2-dehydropantoate 2-reductase: panE (FNB15_20530), FNB15_20705.
L-Valine <=> 3-Methyl-2-oxobutanoic acid. L-Valine + 2-Oxoglutarate <=> 3-Methyl-2-oxobutanoic acid + L-Glutamate (R01214, EC 2.6.1.42). Catalysed by branched-chain amino acid aminotransferase: FNB15_13790, FNB15_12975.
3-Aminopropanal => beta-Alanine. 3-Aminopropanal + NAD+ + H2O <=> beta-Alanine + NADH + H+ (R00904, EC 1.2.1.3). Catalysed by aldehyde dehydrogenase (NAD+): FNB15_09890, FNB15_15510.
Pantetheine 4'-phosphate <=> Dephospho-CoA. Dephospho-CoA + H2O <=> Pantetheine 4'-phosphate + AMP (R03036, EC 3.6.1.9). Catalysed by nucleoside triphosphate diphosphatase: mazG (FNB15_16720).
CoA + Apo-[acyl-carrier protein] => Acyl-carrier protein + Adenosine 3',5'-bisphosphate. CoA + Apo-[acyl-carrier protein] <=> Adenosine 3',5'-bisphosphate + Acyl-carrier protein (R01625, EC 2.7.8.7). Catalysed by holo-[acyl-carrier protein] synthase: FNB15_17020.
Pyruvate => (S)-2-Acetolactate. (S)-2-Acetolactate + CO2 <=> 2 Pyruvate (R00226, EC 2.2.1.6). Catalysed by acetolactate synthase I/II/III large subunit: FNB15_01030, FNB15_18370, FNB15_00480; acetolactate synthase I/III small subunit: ilvN (FNB15_01025).
(S)-2-Acetolactate => (R)-2,3-Dihydroxy-3-methylbutanoate. (R)-2,3-Dihydroxy-3-methylbutanoate + NADP+ <=> (S)-2-Acetolactate + NADPH + H+ (R04439, EC 1.1.1.86). Catalysed by ketol-acid reductoisomerase: ilvC (FNB15_01020).
(R)-2,3-Dihydroxy-3-methylbutanoate => 3-Methyl-2-oxobutanoic acid. (R)-2,3-Dihydroxy-3-methylbutanoate <=> 3-Methyl-2-oxobutanoic acid + H2O (R04441, EC 4.2.1.9). Catalysed by dihydroxy-acid dehydratase: ilvD (FNB15_16980).
5,6-Dihydrouracil => 3-Ureidopropionate. 5,6-Dihydrouracil + H2O <=> 3-Ureidopropionate (R02269, EC 3.5.2.2). Catalysed by dihydropyrimidinase: hydA (FNB15_10125).
Pantetheine => Pantetheine 4'-phosphate. ATP + Pantetheine <=> ADP + Pantetheine 4'-phosphate (R02971, EC 2.7.1.33). Catalysed by type III pantothenate kinase: FNB15_17680.
N-((R)-Pantothenoyl)-L-cysteine => (R)-4'-Phosphopantothenoyl-L-cysteine. ATP + N-((R)-Pantothenoyl)-L-cysteine <=> ADP + (R)-4'-Phosphopantothenoyl-L-cysteine (R04391, EC 2.7.1.33). Catalysed by type III pantothenate kinase: FNB15_17680.

This pathway is Pantothenate and CoA biosynthesis - Ferrovibrio terrae.
KEGG pathway fer00770
Class: Metabolism > Metabolism of cofactors and vitamins

[Modules complete in this genome]
Valine/isoleucine biosynthesis, pyruvate => valine / 2-oxobutanoate => isoleucine (M00019)
Coenzyme A biosynthesis, pantothenate => CoA (M00120)
